Organism: Rattus norvegicus (translated from human by orthology)
Evidence: text mining, prediction, high-throughput screens or automatic expansion of pathway diagrams; not curated as such by hand

Text-mined or predicted regulation:
- Cdk2 acts on [this gene product] [NetworKIN; PMID 17570479]
- F7FJ32 acts on [this gene product] [NetworKIN; PMID 17570479]
- Gsk3b acts on [this gene product] [NetworKIN; PMID 17570479]
- Mapk8 acts on [this gene product] [NetworKIN; PMID 17570479]
- Transcription factors without a cited paper, each regulates transcription of [this gene product]: A0A0G2JXN7, A0A0G2K331, A0A0G2K7Q3, A0A8I5ZW83, A0A8I5ZY95, A0A8I6AE94, A0A8I6AKC1, A0A8I6AMA1, A6HID6, A6HJ62, A6HRJ3, A6HTZ6, A6IHA5, A6ILF7, A6IXY6, A6JIQ4, A6JL60, A6K2T4, A6K4S7, A6K7B1, A6KIC0, Arid3a, Atf2, Atf3, Atf7, B0BMU5, Batf, Bcl11a, Bcl6, Bhlhe40, Cdx2, Cebpb, Cebpd, Cux1, E2f6, Ebf1, Elf3, Erg, Esrra, Etv4, Fli1, Fosl1, Foxk2, Gata1, Gata2, Grhl2, Gtf2b, Hbp1, Hmbox1, Hnf1b, Ikzf1, Irf1, Irf2, Irf9, Jund, Klf1, Klf6, Kmt2a, Lef1, Lyl1, Maf, Mafb, Max, Maz, Mbd1, Mbd2, Mef2a, Meis2, Mnt, Myc, Mynn, Neurod1, Nfic, Nfkb1, Nfkb2, Nfyb, Nr2f1, Nr2f2, Nr2f6, Nr3c1, Pax5, Pgr, Pknox1, Prdm14, Prox1, Q6MG87, Rara, Rbpj, Relb, Runx1, Runx3, Rxra, Smad1, Smad3, Snai2, Sox13, Sox6, Sp1, Tbp, Tcf12, Tcf3, Tead4, Terf1, Terf2, Tfap2a, Tgif2, Usf2, Yy1, Zeb1, Zeb2, Zfp658, Zkscan1, Znf143, Znf24, Znf740, Znf750 [ReMap, DoRothEA confidence D]; A0A8I5ZMQ8, A6IHU9, Egr1, Ets1, Fos, Foxa1 [PAZAR, DoRothEA confidence D]; A6HC66, A6HIJ2 [JASPAR, ReMap, DoRothEA confidence C]; A6KCI3, Arnt, Creb1, Hnf4g, Nfe2, Thap1 [HOCOMOCO, ReMap, DoRothEA confidence C]; Crem, Nfe2l2 [HOCOMOCO, JASPAR, ReMap, DoRothEA confidence C]; Esr1, Mitf, Spi1, Tal1, Tfap2c [PAZAR, ReMap, DoRothEA confidence B]; Hnf4a [HOCOMOCO, JASPAR, PAZAR, ReMap, DoRothEA confidence B]; Kdm5b [ARACNe-GTEx, ReMap, DoRothEA confidence C]; Zbtb7a [ENCODE-proximal]; Zfp263 [HOCOMOCO, JASPAR, PAZAR, DoRothEA confidence C]

Target: Rreb1
Identifier: A0A0G2K4K0